Pyruvate fermentation to lactate in Streptococcus pseudoporcinus LQ 940-04

Class: Fermentation. Proteins placed by automatic annotation (unreviewed entries).

Sub-pathway: (S)-lactate from pyruvate
Step 1 of 1: L-lactate dehydrogenase (EC 1.1.1.27). Genes: ldh (STRPS_1800, G5KBS7)
  (S)-lactate + NAD(+) = pyruvate + NADH + H(+) [RHEA:23444]
